Organism: Odoribacter splanchnicus DSM 20712. Proteins placed by automatic annotation (unreviewed entries).

Sub-pathway: CoA from (R)-pantothenate
Step 1 of 5: pantothenate kinase (EC 2.7.1.33). Genes: coaX (Odosp_3340, F9ZA27)
  (R)-pantothenate + ATP = (R)-4'-phosphopantothenate + ADP + H(+) [RHEA:16373]
Step 3 of 5: phosphopantothenoylcysteine decarboxylase (EC 4.1.1.36); phosphopantothenate--cysteine ligase (CTP) (EC 6.3.2.5). Genes: coaBC (Odosp_3229, F9Z8X5)
  N-[(R)-4-phosphopantothenoyl]-L-cysteine + H(+) = (R)-4'-phosphopantetheine + CO2 [RHEA:16793]
  (R)-4'-phosphopantothenate + L-cysteine + CTP = N-[(R)-4-phosphopantothenoyl]-L-cysteine + CMP + diphosphate + H(+) [RHEA:19397]
Step 4 of 5: pantetheine-phosphate adenylyltransferase (EC 2.7.7.3). Genes: coaD (Odosp_1621, F9Z531)
  (R)-4'-phosphopantetheine + ATP + H(+) = 3'-dephospho-CoA + diphosphate [RHEA:19801]
Step 5 of 5: dephospho-CoA kinase (EC 2.7.1.24). Genes: coaE (Odosp_3560, F9ZBY2)
  3'-dephospho-CoA + ATP = ADP + CoA + H(+) [RHEA:18245]

Pathway: coenzyme A biosynthesis (cofactor biosynthesis) in Odoribacter splanchnicus DSM 20712.
